# RNA biosynthesis > transcriptional regulation > AP2/ERF  transcription factor superfamily > transcription factor (APD1)

Organism: Carica papaya
Source: MapMan bin assignment (PLAZA 5.0)

Genes assigned to this bin (1):
- Cpa.g.sc21.106

Identifier: 15.5.7.4
Parent bin: RNA biosynthesis > transcriptional regulation > AP2/ERF  transcription factor superfamily
